TIMM22: predicted functional interactions
Reactome functional interaction network. Organism: Homo sapiens.

TIMM22 has a predicted functional interaction (classifier score) with AGK (0.90), CHCHD4 (0.95), TIMM13 (0.96), TIMM17A (0.88), TIMM23 (0.94), TIMM50 (0.89), TIMM8A (0.88), TOMM22 (0.89), TOMM5 (0.91).